Tricarboxylic acid cycle in Furfurilactobacillus siliginis

Class: Carbohydrate metabolism. Proteins placed by automatic annotation (unreviewed entries).

Sub-pathway: (S)-malate from fumarate
Step 1 of 1: fumarate hydratase (EC 4.2.1.2). Genes: fumC (IV55_GL000168, A0A0R2LDW0)
  (S)-malate = fumarate + H2O [RHEA:12460]
